Pathway: beta-Alanine metabolism - Prunus dulcis (almond)
KEGG pathway pdul00410
Organism: Prunus dulcis (almond) (Eukaryotes > Plants > Eudicots > Rose family)
Derived from the reference map by orthology, which does not show that the pathway is active here.
Class: Metabolism > Metabolism of other amino acids

Pyrimidine degradation, uracil => beta-alanine, thymine => 3-aminoisobutanoate (module M00046, complete in this genome):
Step 1: Uracil <=> 5,6-Dihydrouracil. 5,6-Dihydrouracil + NADP+ <=> Uracil + NADPH + H+ (R00978, EC 1.3.1.2). Catalysed by dihydropyrimidine dehydrogenase (NADP+): 117627838.
Step 2: 5,6-Dihydrouracil <=> 3-Ureidopropionate. 5,6-Dihydrouracil + H2O <=> 3-Ureidopropionate (R02269, EC 3.5.2.2). Catalysed by dihydropyrimidinase: 117626495, 117626535.
Step 3: 3-Ureidopropionate <=> beta-Alanine. 3-Ureidopropionate + H2O <=> beta-Alanine + CO2 + Ammonia (R00905, EC 3.5.1.6). Catalysed by beta-ureidopropionase: 117612160.
Step 4: New starting compound: Thymine => (R)-5,6-Dihydrothymine. (R)-5,6-Dihydrothymine + NADP+ <=> Thymine + NADPH + H+ (R01415, EC 1.3.1.2). Catalysed by dihydropyrimidine dehydrogenase (NADP+): 117627838.
Step 5: (R)-5,6-Dihydrothymine => (R)-3-Ureidoisobutyrate. (R)-5,6-Dihydrothymine + H2O <=> (R)-3-Ureidoisobutyrate (R03055, EC 3.5.2.2). Catalysed by dihydropyrimidinase: 117626495, 117626535.
Step 6: (R)-3-Ureidoisobutyrate => (R)-3-Amino-2-methylpropanoate. (R)-3-Ureidoisobutyrate + H2O <=> (R)-3-Amino-2-methylpropanoate + CO2 + Ammonia (R04666, EC 3.5.1.6). Catalysed by beta-ureidopropionase: 117612160.

Malonate semialdehyde pathway, propanoyl-CoA => acetyl-CoA (module M00013, partly present):
Step 1: Propanoyl-CoA <=> Propenoyl-CoA. Propanoyl-CoA + Oxygen <=> Propenoyl-CoA + Hydrogen peroxide (R12356, EC 1.3.3.6). Catalysed by acyl-CoA oxidase: 117613203, 117622506, 117627674, 117629765, 117629806, 117635932.
Step 2: Propenoyl-CoA <=> 3-Hydroxypropionyl-CoA. 3-Hydroxypropionyl-CoA <=> Propenoyl-CoA + H2O (R03045, EC 4.2.1.17). Catalysed by enoyl-CoA hydratase: 117616290.
Step 3: 3-Hydroxypropionyl-CoA <=> 3-Hydroxypropanoate. 3-Hydroxypropanoate + CoA <=> 3-Hydroxypropionyl-CoA + H2O (R03158, EC 3.1.2.4). Catalysed by 3-hydroxyisobutyryl-CoA hydrolase: 117617421, 117618695, 117619061, 117619501, 117620714, 117620715, 117622150, 117635582.
Step 4: 3-Hydroxypropanoate <=> 3-Oxopropanoate. 3-Hydroxypropanoate + NAD+ <=> 3-Oxopropanoate + NADH + H+ (R01608, EC 1.1.1.59). Catalysed by 3-hydroxyisobutyrate/3-hydroxypropionate dehydrogenase: 117624803.
Step 5: 3-Oxopropanoate => Acetyl-CoA. 3-Oxopropanoate + CoA + NAD+ <=> Acetyl-CoA + CO2 + NADH + H+ (R00705, EC 1.2.1.18, 1.2.1.27). Catalysed by malonate-semialdehyde dehydrogenase (acetylating) / methylmalonate-semialdehyde dehydrogenase: 117632012, 117636769, 117637148. Alternatively: 3-Oxopropanoate + CoA + NADP+ <=> Acetyl-CoA + CO2 + NADPH + H+ (R00706, EC 1.2.1.18). Catalysed by malonate-semialdehyde dehydrogenase (acetylating) / methylmalonate-semialdehyde dehydrogenase: 117632012, 117636769, 117637148.

Further reactions:
  beta-Alanine => Pantothenate. ATP + (R)-Pantoate + beta-Alanine <=> AMP + Diphosphate + Pantothenate (R02473, EC 6.3.2.1). Catalysed by pantoate--beta-alanine ligase: 117636534.
  L-Aspartate => beta-Alanine. L-Aspartate <=> beta-Alanine + CO2 (R00489, EC 4.1.1.15). Catalysed by glutamate decarboxylase: 117613890, 117621591, 117622541, 117627631.
  Malonyl-CoA => Acetyl-CoA. Malonyl-CoA <=> Acetyl-CoA + CO2 (R00233, EC 4.1.1.9). Catalysed by malonyl-CoA decarboxylase: 117624111, 117626458.
  Spermine => Spermidine + 3-Aminopropanal. Spermine + Oxygen + H2O <=> Spermidine + 3-Aminopropanal + Hydrogen peroxide (R09076, EC 1.5.3.16, 1.5.3.17). Catalysed by spermine oxidase: 117634189; polyamine oxidase: 117620211; polyamine oxidase: 117621412, 117622174.
  3-Aminopropanal => beta-Alanine. 3-Aminopropanal + NAD+ + H2O <=> beta-Alanine + NADH + H+ (R00904, EC 1.2.1.3). Catalysed by aldehyde dehydrogenase (NAD+): 117621190, 117625871, 117628407, 117630060, 117633525; aldehyde dehydrogenase family 7 member A1: 117634377.
  Spermidine => 1,3-Diaminopropane + 4-Aminobutyraldehyde. Spermidine + Oxygen + H2O <=> 1,3-Diaminopropane + 4-Aminobutyraldehyde + Hydrogen peroxide (R01914, EC 1.5.3.14). Catalysed by polyamine oxidase: 117620211.
  4-Aminobutyraldehyde => 4-Aminobutanoate. 4-Aminobutyraldehyde + NAD+ + H2O <=> 4-Aminobutanoate + NADH + H+ (R02549, EC 1.2.1.3). Catalysed by aldehyde dehydrogenase (NAD+): 117621190, 117625871, 117628407, 117630060, 117633525; aldehyde dehydrogenase family 7 member A1: 117634377.
  1,3-Diaminopropane => 3-Aminopropanal. 1,3-Diaminopropane + Oxygen + H2O <=> 3-Aminopropanal + Ammonia + Hydrogen peroxide (R03139, EC 1.4.3.21). Catalysed by primary-amine oxidase: 117614433, 117615478, 117627009, 117628093, 117635972, 117635983.
  Spermidine => 3-Aminopropanal. Spermidine + Oxygen + H2O <=> Putrescine + 3-Aminopropanal + Hydrogen peroxide (R09077, EC 1.5.3.17). Catalysed by polyamine oxidase: 117621412, 117622174.

Compounds on the reference map, across all species:
Acetyl-CoA; L-Aspartate; Malonyl-CoA; beta-Alanine; Propanoyl-CoA; Uracil; L-Histidine; 3-Oxopropanoate; Spermidine; 4-Aminobutanoate; Malonate; Carnosine; 5,6-Dihydrouracil; 4-Aminobutyraldehyde; Spermine; Propynoate; Pantothenate; Propenoyl-CoA; 1,3-Diaminopropane; 3-Hydroxypropanoate; N-Acetyl-beta-alanine; beta-Alanyl-N(pi)-methyl-L-histidine; beta-Alanyl-CoA; 3-Ureidopropionate; D-4'-Phosphopantothenate; Quinolinate; beta-Alanyl-L-arginine; beta-Alanyl-L-lysine; 3-Aminopropanal; 3-Hydroxypropionyl-CoA; beta-Nitropropanoate; 3-Aminopropiononitrile

Modules complete in this genome:
  Pyrimidine degradation, uracil => beta-alanine, thymine => 3-aminoisobutanoate (M00046)

Related pathways:
  Fatty acid biosynthesis; Pyrimidine metabolism; Alanine, aspartate and glutamate metabolism; Arginine and proline metabolism; Cyanoamino acid metabolism; Propanoate metabolism; Pantothenate and CoA biosynthesis
